Organism: Pseudozyma hubeiensis SY62. Proteins placed by automatic annotation (unreviewed entries).

Sub-pathway: chorismate from D-erythrose 4-phosphate and phosphoenolpyruvate
Step 1 of 7: 3-deoxy-7-phosphoheptulonate synthase (EC 2.5.1.54). Genes: PHSY_000101 (R9NVV2)
  D-erythrose 4-phosphate + phosphoenolpyruvate + H2O = 7-phospho-2-dehydro-3-deoxy-D-arabino-heptonate + phosphate [RHEA:14717]
Step 6 of 7: 3-phosphoshikimate 1-carboxyvinyltransferase (EC 2.5.1.19); 3-dehydroquinate synthase (EC 4.2.3.4); 3-dehydroquinate dehydratase (EC 4.2.1.10); shikimate dehydrogenase (NADP(+)) (EC 1.1.1.25); shikimate kinase (EC 2.7.1.71). Genes: PHSY_001243 (R9NY50)
  3-phosphoshikimate + phosphoenolpyruvate = 5-O-(1-carboxyvinyl)-3-phosphoshikimate + phosphate [RHEA:21256]
  7-phospho-2-dehydro-3-deoxy-D-arabino-heptonate = 3-dehydroquinate + phosphate [RHEA:21968]
  3-dehydroquinate = 3-dehydroshikimate + H2O [RHEA:21096]
  shikimate + NADP(+) = 3-dehydroshikimate + NADPH + H(+) [RHEA:17737]
  shikimate + ATP = 3-phosphoshikimate + ADP + H(+) [RHEA:13121]
Step 7 of 7: chorismate synthase (EC 4.2.3.5). Genes: PHSY_004422 (R9P627)
  5-O-(1-carboxyvinyl)-3-phosphoshikimate = chorismate + phosphate [RHEA:21020]

Not placed at a step:
Other members. Genes: PHSY_006096 (R9PB88)

Pathway: chorismate biosynthesis (metabolic intermediate biosynthesis) in Pseudozyma hubeiensis SY62.
